MapMan bin: Protein biosynthesis > organelle machinery > mitochondrial ribosome > large ribosomal subunit proteome > component mtRPL13
Species: Tripterygium wilfordii
Database: MapMan bin assignment (PLAZA 5.0)
Identifier: 17.7.1.1.12
Parent bin: Protein biosynthesis > organelle machinery > mitochondrial ribosome > large ribosomal subunit proteome

Genes assigned to this bin (2):
- TWI59G1157
- TWI23G0028
